# Taurine and hypotaurine metabolism - Candidatus Accumulibacter cognatus
KEGG pathway acog00430
Organism: Candidatus Accumulibacter cognatus (Prokaryotes > Bacteria > Betaproteobacteria > Accumulibacter)
Projected from a reference pathway through KEGG orthologs, so not all of it need apply to this organism.
Only part of this genome's gene assignments is listed here.
Class: Metabolism > Metabolism of other amino acids

## Reactions
  Acetyl-CoA <=> Acetyl phosphate. Acetyl-CoA + Orthophosphate <=> CoA + Acetyl phosphate (R00230, EC 2.3.1.8). Catalysed by phosphate acetyltransferase: HWD57_22465.
  L-Alanine <=> Pyruvate. L-Alanine + NAD+ + H2O <=> Pyruvate + Ammonia + NADH + H+ (R00396, EC 1.4.1.1). Catalysed by alanine dehydrogenase: ald (HWD57_21520).

## Modules complete in this genome
  Phosphate acetyltransferase-acetate kinase pathway, acetyl-CoA => acetate (M00579)
